MapMan bin: Protein translocation > nucleus
Species: Setaria italica
Database: MapMan bin assignment (PLAZA 5.0)
Identifier: 23.5
Parent bin: Protein translocation
Child terms with annotated genes: Protein translocation > nucleus > nucleocytoplasmic transport (81)

Protein translocation > nucleus > nucleocytoplasmic transport (81):
- Seita.2G266800
- Seita.5G145400
- Seita.5G141500
- Seita.2G226900
- Seita.6G009900
- Seita.5G223300
- Seita.2G111900
- Seita.6G010200
- Seita.7G105700
- Seita.8G000600
- Seita.3G328400
- Seita.1G334300
- Seita.6G099900
- Seita.4G195400
- Seita.8G245900
- Seita.7G165800
- Seita.3G175400
- Seita.7G051600
- Seita.2G387400
- Seita.2G044000
- Seita.5G428700
- Seita.3G244900
- Seita.2G131600
- Seita.5G244500
- Seita.7G268000
- Seita.9G127200
- Seita.2G438200
- Seita.5G344300
- Seita.3G277900
- Seita.1G090600
- Seita.9G485300
- Seita.9G117600
- Seita.9G079300
- Seita.7G231000
- Seita.5G238600
- Seita.7G310400
- Seita.3G277300
- Seita.5G111900
- Seita.2G364900
- Seita.9G100700
- Seita.5G059300
- Seita.9G223200
- Seita.2G445200
- Seita.8G213100
- Seita.9G148500
- Seita.9G484200
- Seita.7G212400
- Seita.5G164900
- Seita.5G315300
- Seita.4G224900
- Seita.9G454600
- Seita.1G274800
- Seita.3G002700
- Seita.3G137600
- Seita.5G001700
- Seita.2G227000
- Seita.9G003700
- Seita.2G437000
- Seita.4G271000
- Seita.9G404900
- Seita.9G222800
- Seita.9G062800
- Seita.1G044300
- Seita.5G387300
- Seita.9G523200
- Seita.8G243400
- Seita.6G223900
- Seita.7G335200
- Seita.3G279300
- Seita.9G440200
- Seita.1G316200
- Seita.9G285600
- Seita.2G442800
- Seita.5G229800
- Seita.5G160800
- Seita.2G108200
- Seita.8G003800
- Seita.8G144200
- Seita.3G144100
- Seita.1G159800
- Seita.3G315600
